Carbohydrates and related molecules in Parageobacillus caldoxylosilyticus NBRC 107762
Subsystem of EMBL GEMs Parageobacillus caldoxylosilyticus NBRC 107762, a genome-scale metabolic model of Parageobacillus caldoxylosilyticus NBRC 107762. It holds 15 reactions and 14 genes.
The model file names no subsystems; reactions are grouped by the subsystem or pathway that their identifiers have in BiGG, VMH, KEGG or MetaCyc, so a group may be only a fragment of its pathway.

1. Aldehyde dehydrogenase  propanal  NAD (ALDD3)
   H2O + NAD+ + Propanal -> 2 H+ + NADH + Propionate (n-C3:0)  (cytosol)
   Genes: WP_042407964.1 or WP_042409898.1

2. Aldehyde dehydrogenase  aminoacetaldehyde  NAD (ALDD31_1)
   H2O + NAD+ + Aminoacetaldehyde -> Glycine + H+ + NADH  (cytosol)
   Genes: WP_042407964.1 or WP_042409898.1

3. Aldehyde dehydrogenase  hexanal  NAD (ALDD6), EC 1.2.1.3, 1.2.1.36, 1.2.1.48
   H2O + NAD+ + Hexanal -> 2 H+ + Hexanoate (n-C6:0) + NADH  (cytosol)
   Genes: WP_042407964.1 or WP_042409898.1

4. Arabinose reductase (ARABRr), EC 1.1.1.2, 1.1.1.21
   L-Arabinose + H+ + NADPH <-> NADP+ + L Arabinitol  (cytosol)
   Genes: WP_042407504.1 or BV455_RS05965

5. Beta glucosidase  cellobiose (BG_CELLB), EC 3.2.1.21, 3.2.1.74
   H2O + Cellobiose -> 2 D-Glucose  (extracellular space)
   Genes: BV455_RS15135

6. Beta glucosidase  methyl alpha D glucoside (BG_MADG), EC 3.2.1.21
   H2O + Alpha Methyl D glucoside -> D-Glucose + Methanol  (extracellular space)
   Genes: BV455_RS15135

7. Beta glucosidase (BG_MBDG), EC 3.2.1.21
   H2O + Beta Methylglucoside -> D-Glucose + Methanol  (extracellular space)
   Genes: BV455_RS15135

8. FORAMD, EC 3.5.1.49
   H2O + Formamide -> Formate + Ammonium  (cytosol)

9. Glyoxalate carboligase (GLXCBL), EC 4.1.1.47
   2 Glyoxylate + H+ -> CO2 + 2 Hydroxy 3 oxopropanoate  (cytosol)

10. 2 hydroxy 3 oxopropionate reductase  NAD (HOXPRx), EC 1.1.1, 1.1.1.60
   (R)-Glycerate + NAD+ <-> H+ + NADH + 2 Hydroxy 3 oxopropanoate  (cytosol)
   Genes: WP_042407348.1

11. Gluconokinase (GNKr), EC 2.7.1.12
   ATP + D Gluconate -> 6-Phospho-D-gluconate + ADP + H+  (cytosol)
   Genes: WP_042407420.1

12. Alpha N arabinofuranosidase (LAAF)
   3 H2O + Alpha L Arabinan -> 3 L-Arabinose  (extracellular space)
   Genes: WP_017434290.1

13. Maltodextrin glucosidase  dextrin (MLTG6)
   2 H2O + Dextrin -> 2 D-Glucose  (cytosol)
   Genes: WP_017436613.1

14. Salicin 6 phosphate glucohydrolase (S6PG), EC 3.2.1.86
   H2O + Salicin 6-phosphate -> D-Glucose 6-phosphate + 2 Hydroxymethyl phenol  (cytosol)
   Genes: WP_042411952.1 or WP_042412158.1

15. Succinate dehydrogenase (SUCD5_BS)
   FADH2 [cytosol] + 2 H+ [extracellular space] + Menaquinone 7 [cytosol] -> FAD [cytosol] + 2 H+ [cytosol] + Menaquinol 7 [cytosol]
   Genes: BV455_RS13185 and WP_017435461.1 and WP_042406533.1